Organism: Callithrix jacchus

Ligands in cell-cell communication lists:
- WNT2 (Protein Wnt-2): listed by ConnectomeDB2025; inferred from the human pair; PMID 12138115
- WNT5A: listed by ConnectomeDB2025; inferred from the human pair; PMID 27402827
- WNT7A (Protein Wnt-7a): listed by ConnectomeDB2025; inferred from the human pair; PMID 15705594
- WNT9A: listed by ConnectomeDB2025; inferred from the human pair; PMID 31110287

Receptor: FZD9